Phaeocystis cordata CCMP3104 (Phacord1)

Carbohydrate-active enzymes of this genome, by CAZy family (JGI protein ids).
Taxonomy ID: 118079
Lineage: cellular organisms; Eukaryota; Haptista; Haptophyta; Prymnesiophyceae; Phaeocystales; Phaeocystaceae; Phaeocystis
PMID: 41022706
Glycoside Hydrolases (GH) in 342 proteins; GlycosylTransferases (GT) in 218 proteins; Polysaccharide Lyases (PL) in 3 proteins; Carbohydrate Esterases (CE) in 15 proteins; Auxiliary Activitys (AA) in 14 proteins; Carbohydrate-Binding Modules (CBM) in 30 proteins

GH1 (11): 358177; 454760; 458954; 442403; 250919; 277648; 391193; 456515; 437456; 438581; 340224
GH2 (21): 326170; 432846; 330113; 342280; 443329; 367112; 334330; 288339; 470362; 298002; 458318; 364495; 280948; 339550; 332072; 351410; 403577; 328028; 362855; 466129; 449911
GH3 (23): 408756; 367017; 419020; 365908; 348339; 379029; 450473; 340342; 341752; 472426; 247477; 341836; 338413; 377566; 308079; 345108; 411806; 395838; 343511; 339390; 372430; 331507; 285160
GH5 (31): 246981; 418117; 245031; 409055; 296857; 266487; 232269; 456284; 253624; 387187; 438385; 441319; 401423; 376225; 181953; 340789; 246613; 443346; 346595; 413894; 236172; 421369; 466771; 402089; 278188; 336068; 344470; 331505; 363285; 263892; 253323
GH5+GH5+GH5 (1): 329199
GH5+GT4 (1): 379081
GH6 (5): 254247; 332554; 330916; 463300; 289307
GH7+CBM1 (1): 386169
GH9 (1): 259934
GH13 (2): 395514; 395800
GH16 (7): 310566; 265524; 281794; 240555; 379160; 400537; 464883
GH16+GT48 (1): 400921
GH18 (14): 446618; 461020; 227409; 268840; 470700; 420158; 448021; 271368; 387941; 254634; 444778; 311873; 313016; 472380
GH19 (1): 399318
GH20 (9): 351581; 426540; 367375; 455491; 333572; 398912; 463837; 358452; 343912
GH23 (1): 395221
GH24 (1): 142472
GH27 (19): 241231; 342967; 340725; 429449; 333924; 367273; 419775; 443765; 367074; 241472; 336359; 472836; 274927; 374323; 231268; 243876; 365577; 389737; 337415
GH27+CBM13 (1): 293397
GH28 (7): 458288; 478579; 456462; 388537; 374610; 423770; 231124
GH29 (2): 326066; 339560
GH30 (4): 458639; 345041; 447974; 474645
GH30+CBM13 (2): 337167; 339877
GH30+CBMnc (1): 440564
GH31 (12): 331993; 425690; 429050; 424775; 353808; 454317; 359105; 343651; 366890; 382592; 451053; 363241
GH32 (7): 334073; 331297; 346609; 368771; 336876; 389614; 367941
GH33 (12): 238299; 292012; 400094; 338994; 465167; 332570; 376934; 378640; 343468; 390652; 246295; 329019
GH35 (1): 478503
GH35+CBM13 (1): 356237
GH36 (2): 331394; 221493
GH37+GH5 (1): 326242
GH38 (7): 454986; 354595; 463885; 263137; 408161; 374850; 375996
GH39 (1): 430467
GH43 (13): 441982; 463282; 463030; 338848; 416167; 467904; 447002; 339008; 276062; 470633; 479889; 240486; 426959
GH44 (1): 231721
GH45 (1): 353748
GH47 (8): 232259; 363609; 364442; 284714; 359892; 249570; 244947; 281631
GH51 (5): 460385; 433398; 348441; 467830; 453840
GH54 (3): 420752; 429088; 360244
GH55 (4): 363325; 340878; 346388; 437414
GH59 (1): 442082
GH63 (1): 389771
GH65 (1): 335910
GH78 (3): 435604; 372816; 449272
GH79 (13): 351767; 427228; 385209; 263759; 425642; 225188; 262529; 330433; 287175; 336285; 468483; 249903; 349897
GH81 (1): 333972
GH85 (1): 360430
GH89 (1): 327117
GH89+GH89 (1): 439825
GH95 (1): 333819
GH99 (2): 343652; 257799
GH102 (1): 302114
GH103 (1): 394884
GH116 (1): 408980
GH117 (2): 384399; 344083
GH125 (1): 228852
GH128 (1): 430153
GH139 (1): 334770
GH141 (5): 282218; 361372; 289757; 327401; 260957
GH141+GHnc (1): 375558
GH142 (2): 357733; 416730
GH146 (9): 337877; 377445; 246900; 460971; 294801; 475344; 246904; 338829; 358881
GH152 (1): 404402
GH161 (1): 232649
GH163 (1): 422003
GH165 (1): 444761
GH178 (1): 395354
GHnc (34): 365557; 343770; 254207; 355855; 297793; 436148; 380315; 470058; 372453; 327297; 369451; 400087; 348927; 410116; 476328; 336470; 327295; 470729; 331095; 401855; 266994; 377363; 340443; 248153; 270619; 459861; 471375; 373750; 279687; 367942; 341155; 395285; 338708; 246091
GHnc+GT47 (1): 418146
GT1 (9): 471184; 351589; 428536; 346470; 395726; 268806; 460388; 417985; 426815
GT2 (22): 423205; 375381; 367763; 395961; 138498; 268220; 440161; 381640; 338241; 421135; 252631; 446261; 360224; 413766; 369426; 304014; 395782; 464693; 358569; 457171; 422426; 365661
GT4 (16): 224898; 405377; 246122; 465671; 302371; 237937; 313794; 358095; 227245; 396624; 459335; 239858; 357846; 395834; 456717; 282591
GT5 (1): 454298
GT7 (1): 239261
GT8 (1): 367019
GT13 (4): 408511; 468227; 426257; 363121
GT19 (2): 301103; 225061
GT20 (6): 418256; 479988; 412350; 456805; 441387; 410605
GT21 (3): 477111; 386323; 327176
GT22 (4): 445470; 363215; 385462; 336558
GT24 (3): 474111; 445253; 453229
GT27 (1): 364054
GT28 (3): 440027; 363785; 338210
GT30 (1): 254523
GT31 (1): 443756
GT32 (1): 364276
GT33 (1): 409505
GT34 (4): 291543; 367106; 435702; 468835
GT39 (3): 465429; 419021; 419864
GT41 (13): 337182; 285516; 360769; 400104; 466012; 359267; 458659; 476561; 245903; 338147; 459597; 401619; 263207
GT47 (9): 465634; 475853; 365822; 437344; 283147; 406369; 289785; 431198; 349864
GT48 (5): 404430; 176007; 440015; 435168; 376995
GT48+GT48 (2): 375514; 331018
GT49 (4): 410269; 416577; 387594; 288992
GT50 (1): 272123
GT51 (3): 138085; 395066; 396080
GT57 (2): 430615; 422127
GT58 (1): 464152
GT59 (1): 410453
GT60 (1): 347336
GT66 (7): 342274; 354569; 470903; 368883; 340234; 465631; 347119
GT75 (1): 266451
GT76 (1): 329362
GT77 (10): 470341; 404496; 262516; 230042; 361450; 364088; 476770; 456216; 238708; 408517
GT77+GT77 (1): 368782
GT95 (11): 358245; 335484; 337631; 426326; 449731; 426016; 431945; 439297; 432353; 250509; 329929
GT95+GT95 (1): 436875
GT96 (11): 403541; 327105; 425027; 252845; 349063; 282797; 358603; 448335; 232261; 430006; 451283
GT105 (5): 337093; 336553; 393298; 363278; 425635
GT107 (1): 301987
GT116 (3): 228096; 337258; 228521
GT117 (1): 455855
GT119 (1): 301091
GT139 (1): 289628
GTnc (20): 295874; 366111; 479374; 420904; 479558; 232936; 469467; 395547; 410770; 400031; 337695; 455281; 366260; 237486; 459089; 275651; 367621; 332038; 348969; 477665
GTnc+GT77 (4): 350402; 434126; 334425; 470913
GTnc+GTnc (1): 289546
PL25 (2): 468214; 386145
PL29 (1): 254260
CE4 (2): 359695; 471512
CE9 (3): 359644; 301513; 466488
CE11 (1): 354492
CE13 (3): 291870; 235132; 257589
CE20 (3): 350527; 326779; 226902
CEnc (3): 245380; 413774; 350098
AA1 (1): 448313
AA2 (7): 252143; 435940; 449856; 414301; 412782; 435656; 340207
AA3 (4): 385959; 475211; 424380; 429809
AA6 (1): 364891
AA12 (1): 365416
CBM1 (2): 439894; 123090
CBM1+CBM1 (1): 445852
CBM13+CBM13+CBM13 (1): 427126
CBM18 (1): 474568
CBM20 (2): 457012; 385436
CBM20+GT20 (1): 329824
CBM22+GT139 (1): 289710
CBM24+GH18 (2): 310836; 242673
CBM32 (4): 451734; 474683; 381968; 379840
CBM47 (4): 219109; 288733; 166549; 387286
CBM48 (3): 334498; 278500; 479845
CBM48+GH13 (1): 346239
CBM50 (1): 227021